L-methionine biosynthesis via de novo pathway in Chryseobacterium antibioticum

Class: Amino-acid biosynthesis. Proteins placed by automatic annotation (unreviewed entries).

Sub-pathway: L-homocysteine from O-succinyl-L-homoserine
Step 1 of 1. Genes: metZ (HHL23_11095, A0A7Y0AN36)
  O-succinyl-L-homoserine + hydrogen sulfide = L-homocysteine + succinate [RHEA:27826]

Sub-pathway: L-homoserine from L-aspartate
Step 1 of 3: aspartate kinase (EC 2.7.2.4). Genes: HHL23_18030 (A0A7Y0FSV6)
  L-aspartate + ATP = 4-phospho-L-aspartate + ADP [RHEA:23776]
Step 1 of 3: aspartate kinase (EC 2.7.2.4); homoserine dehydrogenase (EC 1.1.1.3). Genes: thrA (HHL23_04875, A0A7Y0AKP8)
  L-aspartate + ATP = 4-phospho-L-aspartate + ADP [RHEA:23776]
  L-homoserine + NAD(+) = L-aspartate 4-semialdehyde + NADH + H(+) [RHEA:15757]
  L-homoserine + NADP(+) = L-aspartate 4-semialdehyde + NADPH + H(+) [RHEA:15761]
Step 2 of 3: aspartate-semialdehyde dehydrogenase (EC 1.2.1.11). Genes: asd (HHL23_05880, A0A7Y0ALE8)
  L-aspartate 4-semialdehyde + phosphate + NADP(+) = 4-phospho-L-aspartate + NADPH + H(+) [RHEA:24284]
Step 3 of 3: homoserine dehydrogenase (EC 1.1.1.3). Genes: HHL23_11100 (A0A7Y0AN43)
  L-homoserine + NAD(+) = L-aspartate 4-semialdehyde + NADH + H(+) [RHEA:15757]
  L-homoserine + NADP(+) = L-aspartate 4-semialdehyde + NADPH + H(+) [RHEA:15761]

Sub-pathway: L-methionine from L-homocysteine (MetE route)
Step 1 of 1: 5-methyltetrahydropteroyltriglutamate--homocysteine S-methyltransferase (EC 2.1.1.14). Genes: metE (HHL23_09985, A0A7Y0FRW6)
  5-methyltetrahydropteroyltri-L-glutamate + L-homocysteine = tetrahydropteroyltri-L-glutamate + L-methionine [RHEA:21196]

Sub-pathway: L-methionine from L-homocysteine (MetH route)
Step 1 of 1: methionine synthase (EC 2.1.1.13). Genes: metH (HHL23_11080, A0A7Y0AN13)
  (6S)-5-methyl-5,6,7,8-tetrahydrofolate + L-homocysteine = (6S)-5,6,7,8-tetrahydrofolate + L-methionine [RHEA:11172]
